Protoporphyrin-IX biosynthesis in Nakamurella antarctica

Class: Porphyrin-containing compound metabolism. Proteins placed by automatic annotation (unreviewed entries).

Sub-pathway: 5-aminolevulinate from L-glutamyl-tRNA(Glu)
Step 1 of 2: glutamyl-tRNA reductase (EC 1.2.1.70). Genes: hemA (EH165_10040, A0A3G8ZWN9)
  (S)-4-amino-5-oxopentanoate + tRNA(Glu) + NADP(+) = L-glutamyl-tRNA(Glu) + NADPH + H(+) [RHEA:12344]
Step 2 of 2: glutamate-1-semialdehyde 2,1-aminomutase (EC 5.4.3.8). Genes: hemL (EH165_10080, A0A3G8ZM50)
  (S)-4-amino-5-oxopentanoate = 5-aminolevulinate [RHEA:14265]

Sub-pathway: coproporphyrinogen-III from 5-aminolevulinate
Step 1 of 4: porphobilinogen synthase (EC 4.2.1.24). Genes: hemB (EH165_10075, A0A3G8ZQF2)
  2 5-aminolevulinate = porphobilinogen + 2 H2O + H(+) [RHEA:24064]
Step 4 of 4: uroporphyrinogen decarboxylase (EC 4.1.1.37). Genes: hemE (EH165_10045, A0A3G8ZNP1)
  uroporphyrinogen III + 4 H(+) = coproporphyrinogen III + 4 CO2 [RHEA:19865]
